Organism: Ruminobacter amylophilus. Proteins placed by automatic annotation (unreviewed entries).

Other members. Genes: lspA (SAMN02910344_00733, A0A662ZHB9)

Pathway: lipoprotein biosynthesis (signal peptide cleavage) (protein modification) in Ruminobacter amylophilus.
